L-valine biosynthesis in Pseudotamlana carrageenivorans

Class: Amino-acid biosynthesis. Proteins placed by automatic annotation (unreviewed entries).

Sub-pathway: L-valine from pyruvate
Step 1 of 4: acetolactate synthase (EC 2.2.1.6). Genes: ilvN (C1A40_09520, A0A2I7SIG6), ilvB (C1A40_09515, A0A2I7SN27)
  2 pyruvate + H(+) = (2S)-2-acetolactate + CO2 [RHEA:25249]
Step 2 of 4: ketol-acid reductoisomerase (NADP(+)) (EC 1.1.1.86); ketol-acid reductoisomerase [NAD(P)(+)] (EC 1.1.1.383). Genes: ilvC (C1A40_09525, A0A2I7SIH1)
  (2R)-2,3-dihydroxy-3-methylbutanoate + NADP(+) = (2S)-2-acetolactate + NADPH + H(+) [RHEA:22068]
  (2R,3R)-2,3-dihydroxy-3-methylpentanoate + NADP(+) = (S)-2-ethyl-2-hydroxy-3-oxobutanoate + NADPH + H(+) [RHEA:13493]
Step 3 of 4: dihydroxy-acid dehydratase (EC 4.2.1.9). Genes: ilvD (C1A40_09510, A0A2I7SID8)
  (2R,3R)-2,3-dihydroxy-3-methylpentanoate = (S)-3-methyl-2-oxopentanoate + H2O [RHEA:27694]
  (2R)-2,3-dihydroxy-3-methylbutanoate = 3-methyl-2-oxobutanoate + H2O [RHEA:24809]
Step 4 of 4: branched-chain-amino-acid transaminase (EC 2.6.1.42). Genes: C1A40_16355 (A0A2I7SLY9)
  L-isoleucine + 2-oxoglutarate = (S)-3-methyl-2-oxopentanoate + L-glutamate [RHEA:24801]
  L-valine + 2-oxoglutarate = 3-methyl-2-oxobutanoate + L-glutamate [RHEA:24813]
  L-leucine + 2-oxoglutarate = 4-methyl-2-oxopentanoate + L-glutamate [RHEA:18321]
